A KEGG organism pathway
Organism: Paenibacillus graminis (Prokaryotes > Bacteria > Bacilli > Paenibacillus)
The steps and any description are KEGG's general ones. This genome's genes are matched to them by orthology.

Reaction sequence 1:
1) Acetyl-CoA + Oxaloacetate <=> Citrate. Citrate + CoA <=> Acetyl-CoA + H2O + Oxaloacetate (R00351, EC 2.3.3.1, 2.3.3.5). Catalysed by citrate synthase: PGRAT_14145; 2-methylcitrate synthase: PGRAT_10815.
2) Citrate <=> Isocitrate. Citrate <=> cis-Aconitate + H2O (R01325, EC 4.2.1.3). Catalysed by aconitate hydratase A / 2-methylisocitrate dehydratase: PGRAT_03480. Then: Isocitrate <=> cis-Aconitate + H2O (R01900, EC 4.2.1.3). Catalysed by aconitate hydratase A / 2-methylisocitrate dehydratase: PGRAT_03480. Alternatively: Citrate <=> Isocitrate (R01324, EC 4.2.1.3). Catalysed by aconitate hydratase A / 2-methylisocitrate dehydratase: PGRAT_03480.
3) Isocitrate => 2-Oxoglutarate. Isocitrate + NADP+ <=> Oxalosuccinate + NADPH + H+ (R01899, EC 1.1.1.42). Catalysed by isocitrate dehydrogenase: PGRAT_10820. Then: Oxalosuccinate <=> 2-Oxoglutarate + CO2 (R00268, EC 1.1.1.42). Catalysed by isocitrate dehydrogenase: PGRAT_10820. Alternatively: Isocitrate + NADP+ <=> 2-Oxoglutarate + CO2 + NADPH + H+ (R00267, EC 1.1.1.42). Catalysed by isocitrate dehydrogenase: PGRAT_10820.
4) 2-Oxoglutarate + Enzyme N6-(lipoyl)lysine => [Dihydrolipoyllysine-residue succinyltransferase] S-succinyldihydrolipoyllysine. 2-Oxoglutarate + Thiamin diphosphate <=> 3-Carboxy-1-hydroxypropyl-ThPP + CO2 (R00621, EC 1.2.4.2). Catalysed by 2-oxoglutarate dehydrogenase E1 component: PGRAT_02280. Then: 3-Carboxy-1-hydroxypropyl-ThPP + Enzyme N6-(lipoyl)lysine <=> [Dihydrolipoyllysine-residue succinyltransferase] S-succinyldihydrolipoyllysine + Thiamin diphosphate (R03316, EC 1.2.4.2). Catalysed by 2-oxoglutarate dehydrogenase E1 component: PGRAT_02280. Alternatively: 2-Oxoglutarate + Enzyme N6-(lipoyl)lysine <=> [Dihydrolipoyllysine-residue succinyltransferase] S-succinyldihydrolipoyllysine + CO2 (R01700, EC 1.2.4.2). Catalysed by 2-oxoglutarate dehydrogenase E1 component: PGRAT_02280.
5) [Dihydrolipoyllysine-residue succinyltransferase] S-succinyldihydrolipoyllysine <=> Succinyl-CoA + Enzyme N6-(dihydrolipoyl)lysine. Succinyl-CoA + Enzyme N6-(dihydrolipoyl)lysine <=> CoA + [Dihydrolipoyllysine-residue succinyltransferase] S-succinyldihydrolipoyllysine (R02570, EC 2.3.1.61). Catalysed by 2-oxoglutarate dehydrogenase E2 component (dihydrolipoamide succinyltransferase): PGRAT_02275.
6) Enzyme N6-(dihydrolipoyl)lysine <=> Enzyme N6-(lipoyl)lysine. Enzyme N6-(dihydrolipoyl)lysine + NAD+ <=> Enzyme N6-(lipoyl)lysine + NADH + H+ (R07618, EC 1.8.1.4). Catalysed by dihydrolipoyl dehydrogenase: PGRAT_17305, PGRAT_21625, PGRAT_22890.
7) Succinyl-CoA <=> Succinate. ATP + Succinate + CoA <=> ADP + Orthophosphate + Succinyl-CoA (R00405, EC 6.2.1.5). Catalysed by succinyl-CoA synthetase alpha subunit: PGRAT_18680; succinyl-CoA synthetase beta subunit: sucC (PGRAT_18685).
8) Succinate <=> Fumarate. Quinone + Succinate <=> Hydroquinone + Fumarate (R02164, EC 1.3.5.1). Catalysed by succinate dehydrogenase flavoprotein subunit: sdhA (PGRAT_26880); succinate dehydrogenase iron-sulfur subunit: sdhB (PGRAT_26875); succinate dehydrogenase cytochrome b subunit: PGRAT_26885.
9) Fumarate <=> (S)-Malate. (S)-Malate <=> Fumarate + H2O (R01082, EC 4.2.1.2). Catalysed by fumarate hydratase, class I: PGRAT_10875.
10) (S)-Malate => Oxaloacetate. (S)-Malate + NAD+ <=> Oxaloacetate + NADH + H+ (R00342, EC 1.1.1.37). Catalysed by malate dehydrogenase: PGRAT_10825. Alternatively: (S)-Malate + Quinone <=> Oxaloacetate + Hydroquinone (R00361, EC 1.1.5.4). Catalysed by malate dehydrogenase (quinone): PGRAT_31840.

Reaction sequence 2:
1) Pyruvate + Thiamin diphosphate => 2-(alpha-Hydroxyethyl)thiamine diphosphate. Pyruvate + Thiamin diphosphate <=> 2-(alpha-Hydroxyethyl)thiamine diphosphate + CO2 (R00014, EC 1.2.4.1). Catalysed by pyruvate dehydrogenase E1 component subunit alpha: PGRAT_17320; pyruvate dehydrogenase E1 component subunit beta: PGRAT_17315.
2) 2-(alpha-Hydroxyethyl)thiamine diphosphate + Enzyme N6-(lipoyl)lysine <=> [Dihydrolipoyllysine-residue acetyltransferase] S-acetyldihydrolipoyllysine + Thiamin diphosphate (R03270, EC 1.2.4.1). Catalysed by pyruvate dehydrogenase E1 component subunit alpha: PGRAT_17320; pyruvate dehydrogenase E1 component subunit beta: PGRAT_17315.
3) [Dihydrolipoyllysine-residue acetyltransferase] S-acetyldihydrolipoyllysine <=> Acetyl-CoA + Enzyme N6-(dihydrolipoyl)lysine. Acetyl-CoA + Enzyme N6-(dihydrolipoyl)lysine <=> CoA + [Dihydrolipoyllysine-residue acetyltransferase] S-acetyldihydrolipoyllysine (R02569, EC 2.3.1.12). Catalysed by pyruvate dehydrogenase E2 component (dihydrolipoyllysine-residue acetyltransferase): PGRAT_17310, PGRAT_22895.
Alternative to steps 1-3: Pyruvate => Acetyl-CoA. Pyruvate + CoA + NAD+ <=> Acetyl-CoA + CO2 + NADH + H+ (R00209, EC 1.2.1.104). Catalysed by pyruvate dehydrogenase E1 component subunit alpha: PGRAT_17320; pyruvate dehydrogenase E1 component subunit beta: PGRAT_17315; dihydrolipoyl dehydrogenase: PGRAT_17305, PGRAT_21625, PGRAT_22890; pyruvate dehydrogenase E2 component (dihydrolipoyllysine-residue acetyltransferase): PGRAT_17310, PGRAT_22895. Alternatively: 2 Reduced ferredoxin + Acetyl-CoA + CO2 + 2 H+ <=> 2 Oxidized ferredoxin + Pyruvate + CoA (R01196, EC 1.2.7.1). Catalysed by pyruvate ferredoxin oxidoreductase alpha subunit: PGRAT_17840; pyruvate ferredoxin oxidoreductase gamma subunit: PGRAT_17845.
4) Enzyme N6-(dihydrolipoyl)lysine <=> Enzyme N6-(lipoyl)lysine. Reaction R07618 (PGRAT_17305, PGRAT_21625, PGRAT_22890), as in step 6 of reaction sequence 1.

Name of this pathway: Citrate cycle (TCA cycle) - Paenibacillus graminis
KEGG pathway pgm00020
Class: Metabolism > Carbohydrate metabolism

Modules complete in this genome:
Citrate cycle, first carbon oxidation, oxaloacetate => 2-oxoglutarate (M00010)
Citrate cycle, second carbon oxidation, 2-oxoglutarate => oxaloacetate (M00011)
Citrate cycle (TCA cycle, Krebs cycle) (M00009)
Pyruvate oxidation, pyruvate => acetyl-CoA (M00307)
